Organism: Chitinophaga barathri. Proteins placed by automatic annotation (unreviewed entries).

Member: glucuronate isomerase (EC 5.3.1.12). Genes: uxaC (EG028_05625, A0A3N4MFB1)
  D-glucuronate = D-fructuronate [RHEA:13049]
  aldehydo-D-galacturonate = keto-D-tagaturonate [RHEA:27702]
Member: mannonate dehydratase (EC 4.2.1.8). Genes: uxuA (EG028_08730, A0A3N4MBY1), uxuA (EG028_10320, A0A3N4MCA7)
  D-mannonate = 2-dehydro-3-deoxy-D-gluconate + H2O [RHEA:20097]

Pathway: pentose and glucuronate interconversion (carbohydrate metabolism) in Chitinophaga barathri.
